Arcanobacterium phocisimile DSM 26142
=====================================

Carbohydrate-active enzymes of this genome, by CAZy family (locus or protein name [GenBank protein]).
Taxonomy ID: 1302235
Lineage: cellular organisms; Bacteria; Bacillati; Actinomycetota; Actinomycetes; Actinomycetales; Actinomycetaceae; Arcanobacterium
Glycoside Hydrolases (GH) in 28 proteins; GlycosylTransferases (GT) in 18 proteins; Carbohydrate Esterases (CE) in 1 proteins; Carbohydrate-Binding Modules (CBM) in 4 proteins

GH2 (2): JTE88_00985 [QRV02370.1]; JTE88_00060 [QRV02193.1]
GH5 (2): JTE88_00130 [QRV02207.1]; JTE88_00990 [QRV02371.1]
GH13 (7): JTE88_06490 [QRV01739.1]; JTE88_01890 [QRV02530.1]; JTE88_07595 [QRV01931.1]; JTE88_02010 (GlgX) [QRV02991.1]; JTE88_04035 (TreZ) [QRV02899.1]; JTE88_01885 (TreS) [QRV02989.1]; JTE88_04040 (TreY) [QRV02900.1]
GH13+GH13 (1): JTE88_05065 (PulA) [QRV01486.1]
GH20 (3): JTE88_03520 (fragment) [QRV02809.1]; JTE88_00745 [QRV02324.1]; JTE88_03515 (fragment) [QRV02808.1]
GH23 (2): JTE88_08340 [QRV02068.1]; JTE88_03845 [QRV02865.1]
GH29 (1): JTE88_00265 [QRV02232.1]
GH31 (1): JTE88_01870 [QRV02527.1]
GH33 (3): JTE88_01305 [QRV02425.1]; JTE88_08530 [QRV02104.1]; JTE88_00110 [QRV02203.1]
GH38 (1): JTE88_00135 [QRV02208.1]
GH77 (1): JTE88_02345 (MalQ) [QRV02606.1]
GH112 (1): JTE88_08710 (GnpA) [QRV02134.1]
GH123 (1): JTE88_00980 [QRV02369.1]
GT2 (5): JTE88_00275 [QRV02234.1]; JTE88_00340 [QRV02246.1]; JTE88_08645 [QRV02123.1]; JTE88_07220 [QRV01869.1]; JTE88_00385 [QRV02255.1]
GT2+GTnc (1): JTE88_00310 [QRV02240.1]
GT4 (5): JTE88_00325 [QRV02243.1]; JTE88_00350 [QRV02248.1]; JTE88_04105 [QRV02907.1]; JTE88_04730 (GlgA) [QRV01427.1]; JTE88_05545 [QRV01571.1]
GT28 (1): JTE88_03315 [QRV02775.1]
GT35 (1): JTE88_01900 [QRV02532.1]
GT51 (2): JTE88_08915 [QRV02169.1]; JTE88_08490 [QRV02097.1]
GT119 (2): JTE88_03310 [QRV02774.1]; JTE88_00430 [QRV02264.1]
CE9 (1): JTE88_01620 [QRV02483.1]
CBM32 (1): JTE88_06730 [QRV01782.1]
CBM48+GH13 (2): JTE88_01875 (GlgB) [QRV02528.1]; JTE88_04045 (GlgX) [QRV02901.1]
CBM50 (1): JTE88_01535 [QRV02466.1]